phaeogem Chrysoparadoxa australica: dapdiamides biosynthesis
Organism: Chrysoparadoxa australica
4 reactions and 1 gene.

1. RXN-16291
   N-3-fumaramoyl-L-2,3-diaminopropanoate + L-valine + ATP => dapdiamide A + ADP + phosphate + H+  (cytosol)
   Genes: C_australica_Contig_30_7_1

2. RXN-16292
   N-3-fumaramoyl-L-2,3-diaminopropanoate + L-isoleucine + ATP => dapdiamide B + ADP + phosphate + H+  (cytosol)
   Genes: C_australica_Contig_30_7_1

3. RXN-16293
   N-3-fumaramoyl-L-2,3-diaminopropanoate + L-leucine + ATP => dapdiamide C + ADP + phosphate + H+  (cytosol)
   Genes: C_australica_Contig_30_7_1

4. RXN-16991
   N-3-(R,R)-epoxysuccinamoyl-(S)-2,3-diaminopropanoate + L-valine + ATP => N-(R,R)-3-epoxysuccinamoyl-(S)-2,3-diaminopropanoyl-L-valine + ADP + phosphate + H+  (cytosol)
   Genes: C_australica_Contig_30_7_1